Malonyl-CoA biosynthesis in Rhodohalobacter mucosus

Class: Lipid metabolism. Proteins placed by automatic annotation (unreviewed entries).

Sub-pathway: malonyl-CoA from acetyl-CoA
Step 1 of 1: biotin carboxylase (EC 6.3.4.14). Genes: accC (DDZ15_07555, A0A316TTZ4)
  N(6)-biotinyl-L-lysyl-[protein] + hydrogencarbonate + ATP = N(6)-carboxybiotinyl-L-lysyl-[protein] + ADP + phosphate + H(+) [RHEA:13501]
Step 1 of 1: acetyl-CoA carboxytransferase (EC 2.1.3.15). Genes: accD (DDZ15_09465, A0A316TSY3), accA (DDZ15_00550, A0A316TXI1)
  N(6)-carboxybiotinyl-L-lysyl-[protein] + acetyl-CoA = N(6)-biotinyl-L-lysyl-[protein] + malonyl-CoA [RHEA:54728]

Not placed at a step:
Other members. Genes: accC (DDZ15_04445, A0A316U2L6)
